Tetrahydrofolate interconversion in Microbacterium oleivorans

Class: One-carbon metabolism. Proteins placed by automatic annotation (unreviewed entries).

Member: glycine hydroxymethyltransferase (EC 2.1.2.1). Genes: glyA (BW34_02495, A0A031FNM4)
  (6R)-5,10-methylene-5,6,7,8-tetrahydrofolate + glycine + H2O = (6S)-5,6,7,8-tetrahydrofolate + L-serine [RHEA:15481]
Member: methylenetetrahydrofolate reductase (NADH) (EC 1.5.1.54); methylenetetrahydrofolate reductase [NAD(P)H] (EC 1.5.1.20). Genes: BW34_02805 (A0A031FNZ2)
  (6S)-5-methyl-5,6,7,8-tetrahydrofolate + NAD(+) = (6R)-5,10-methylene-5,6,7,8-tetrahydrofolate + NADH + H(+) [RHEA:19821]
Member: methenyltetrahydrofolate cyclohydrolase (EC 3.5.4.9); methylenetetrahydrofolate dehydrogenase (NADP(+)) (EC 1.5.1.5). Genes: folD (BW34_02494, A0A031FPG3)
  (6R)-5,10-methenyltetrahydrofolate + H2O = (6R)-10-formyltetrahydrofolate + H(+) [RHEA:23700]
  (6R)-5,10-methylene-5,6,7,8-tetrahydrofolate + NADP(+) = (6R)-5,10-methenyltetrahydrofolate + NADPH [RHEA:22812]
